One subsystem of EMBL GEMs Marinomonas spartinae CECT 8886, a genome-scale metabolic model of Marinomonas spartinae CECT 8886: 185 reactions and 107 genes (part 1 of 2).
The model file names no subsystems; reactions are grouped by the subsystem or pathway that their identifiers have in BiGG, VMH, KEGG or MetaCyc, so a group may be only a fragment of its pathway.

1. 1,2 diacylglycerol transport via flipping (periplasm to cytoplasm, n-C16:1)
   1,2-Diacyl-sn-glycerol (dihexadec-9-enoyl, n-C16:1) [periplasm] => 1,2-Diacyl-sn-glycerol (dihexadec-9-enoyl, n-C16:1) [cytosol]

2. 1,2 diacylglycerol transport via flipping (periplasm to cytoplasm, n-C18:1)
   1,2-Diacyl-sn-glycerol (dioctadec-11-enoyl, n-C18:1) [periplasm] => 1,2-Diacyl-sn-glycerol (dioctadec-11-enoyl, n-C18:1) [cytosol]

3. (S)-Propane-1,2-diol facilitated transport (periplasm)
   (S)-Propane-1,2-diol [periplasm] <=> (S)-Propane-1,2-diol [cytosol]
   Genes: WP_067016408.1

4. 2-Acyl-sn-glycero-3-phosphoethanolamine (n-C12:0) transporter via facilitated diffusion (periplasm)
   2-Acyl-sn-glycero-3-phosphoethanolamine (n-C12:0) [periplasm] => 2-Acyl-sn-glycero-3-phosphoethanolamine (n-C12:0) [cytosol]

5. 2-Acyl-sn-glycero-3-phosphoethanolamine (n-C14:0) transporter via facilitated diffusion (periplasm)
   2-Acyl-sn-glycero-3-phosphoethanolamine (n-C14:0) [periplasm] => 2-Acyl-sn-glycero-3-phosphoethanolamine (n-C14:0) [cytosol]

6. 2-Acyl-sn-glycero-3-phosphoethanolamine (n-C14:1) transporter via facilitated diffusion (periplasm)
   2-Acyl-sn-glycero-3-phosphoethanolamine (n-C14:1) [periplasm] => 2-Acyl-sn-glycero-3-phosphoethanolamine (n-C14:1) [cytosol]

7. 2-Acyl-sn-glycero-3-phosphoethanolamine (n-C16:0) transporter via facilitated diffusion (periplasm)
   2-Acyl-sn-glycero-3-phosphoethanolamine (n-C16:0) [periplasm] => 2-Acyl-sn-glycero-3-phosphoethanolamine (n-C16:0) [cytosol]

8. 2-Acyl-sn-glycero-3-phosphoethanolamine (n-C16:1) transporter via facilitated diffusion (periplasm)
   2-Acyl-sn-glycero-3-phosphoethanolamine (n-C16:1) [periplasm] => 2-Acyl-sn-glycero-3-phosphoethanolamine (n-C16:1) [cytosol]

9. 2-Acyl-sn-glycero-3-phosphoethanolamine (n-C18:0) transporter via facilitated diffusion (periplasm)
   2-Acyl-sn-glycero-3-phosphoethanolamine (n-C18:0) [periplasm] => 2-Acyl-sn-glycero-3-phosphoethanolamine (n-C18:0) [cytosol]

10. 2-Acyl-sn-glycero-3-phosphoethanolamine (n-C18:1) transporter via facilitated diffusion (periplasm)
   2-Acyl-sn-glycero-3-phosphoethanolamine (n-C18:1) [periplasm] => 2-Acyl-sn-glycero-3-phosphoethanolamine (n-C18:1) [cytosol]

11. 2-Acyl-sn-glycero-3-phosphoglycerol (n-C12:0) transporter via facilitated diffusion (periplasm)
   2-Acyl-sn-glycero-3-phosphoglycerol (n-C12:0) [periplasm] => 2-Acyl-sn-glycero-3-phosphoglycerol (n-C12:0) [cytosol]

12. 2-Acyl-sn-glycero-3-phosphoglycerol (n-C14:0) transporter via facilitated diffusion (periplasm)
   2-Acyl-sn-glycero-3-phosphoglycerol (n-C14:0) [periplasm] => 2-Acyl-sn-glycero-3-phosphoglycerol (n-C14:0) [cytosol]

13. 2-Acyl-sn-glycero-3-phosphoglycerol (n-C14:1) transporter via facilitated diffusion (periplasm)
   2-Acyl-sn-glycero-3-phosphoglycerol (n-C14:1) [periplasm] => 2-Acyl-sn-glycero-3-phosphoglycerol (n-C14:1) [cytosol]

14. 2-Acyl-sn-glycero-3-phosphoglycerol (n-C16:0) transporter via facilitated diffusion (periplasm)
   2-Acyl-sn-glycero-3-phosphoglycerol (n-C16:0) [periplasm] => 2-Acyl-sn-glycero-3-phosphoglycerol (n-C16:0) [cytosol]

15. 2-Acyl-sn-glycero-3-phosphoglycerol (n-C16:1) transporter via facilitated diffusion (periplasm)
   2-Acyl-sn-glycero-3-phosphoglycerol (n-C16:1) [periplasm] => 2-Acyl-sn-glycero-3-phosphoglycerol (n-C16:1) [cytosol]

16. 2-Acyl-sn-glycero-3-phosphoglycerol (n-C18:0) transporter via facilitated diffusion (periplasm)
   2-Acyl-sn-glycero-3-phosphoglycerol (n-C18:0) [periplasm] => 2-Acyl-sn-glycero-3-phosphoglycerol (n-C18:0) [cytosol]

17. 2-Acyl-sn-glycero-3-phosphoglycerol (n-C18:1) transporter via facilitated diffusion (periplasm)
   2-Acyl-sn-glycero-3-phosphoglycerol (n-C18:1) [periplasm] => 2-Acyl-sn-glycero-3-phosphoglycerol (n-C18:1) [cytosol]

18. 2DHGLCNkt tpp
   H+ [periplasm] + 2-Dehydro-D-gluconate [periplasm] => H+ [cytosol] + 2-Dehydro-D-gluconate [cytosol]

19. 3,4DHBZ1t LPAREN pp RPAREN
   H+ [periplasm] + 3,4-Dihydroxybenzoate [periplasm] <=> H+ [cytosol] + 3,4-Dihydroxybenzoate [cytosol]
   Genes: WP_067012347.1

20. 4-hydroxybenzoaldehyde transport in via proton symport  (periplasm)
   H+ [periplasm] + 4-Hydroxybenzaldehyde [periplasm] => H+ [cytosol] + 4-Hydroxybenzaldehyde [cytosol]

21. 4 hydroxyphenylacetate transport in via proton symport periplasm
   H+ [periplasm] + 4-Hydroxyphenylacetate [periplasm] => H+ [cytosol] + 4-Hydroxyphenylacetate [cytosol]
   Genes: WP_083200973.1

22. 4-hydroxy-L-threonine transport
   H+ [periplasm] + 4-Hydroxy-L-threonine [periplasm] <=> 4-Hydroxy-L-threonine [cytosol] + H+ [cytosol]

23. 4-aminobutyrate transport in via proton symport (periplasm)
   4-Aminobutanoate [periplasm] + H+ [periplasm] => 4-Aminobutanoate [cytosol] + H+ [cytosol]
   Genes: WP_067018690.1

24. Acetoacetate transport via proton symport  (periplasm)
   Acetoacetate [periplasm] + H+ [periplasm] <=> Acetoacetate [cytosol] + H+ [cytosol]
   Genes: WP_067016452.1

25. Acetaldehyde reversible transport (periplasm)
   Acetaldehyde [periplasm] <=> Acetaldehyde [cytosol]
   Genes: none (spontaneous)

26. O-Acetyl-L-serine export via facilitated transport
   O-Acetyl-L-serine [cytosol] => O-Acetyl-L-serine [periplasm]
   Genes: WP_067012647.1 or WP_067018674.1 or WP_067020711.1

27. Acetate reversible transport via proton symport (periplasm)
   Acetate [periplasm] + H+ [periplasm] <=> Acetate [cytosol] + H+ [cytosol]
   Genes: WP_067018714.1

28. Na+/Acetate symport (periplasm)
   Acetate [periplasm] + Sodium [periplasm] <=> Acetate [cytosol] + Sodium [cytosol]
   Genes: WP_067018714.1

29. Adenine transport via proton symport (reversible) (periplasm)
   Adenine [periplasm] + H+ [periplasm] <=> Adenine [cytosol] + H+ [cytosol]
   Genes: WP_067019628.1

30. Adenosine transport in via proton symport (periplasm)
   Adenosine [periplasm] + H+ [periplasm] <=> Adenosine [cytosol] + H+ [cytosol]
   Genes: WP_067017315.1

31. D-alanyl-D-alanine (DalaDala) transport via ABC system (periplasm)
   ATP [cytosol] + H2O [cytosol] + D-Alanyl-D-alanine [periplasm] => ADP [cytosol] + D-Alanyl-D-alanine [cytosol] + H+ [cytosol] + Phosphate [cytosol]
   Genes: (WP_067012382.1 and WP_067012384.1 and WP_067012386.1 and WP_067012388.1 and WP_067012391.1) or (WP_067020598.1 and WP_067020600.1 and WP_067020603.1 and WP_067020606.1 and WP_083201071.1)

32. L-alanine transport in via sodium symport (periplasm)
   L-Alanine [periplasm] + Sodium [periplasm] => L-Alanine [cytosol] + Sodium [cytosol]

33. Allantoin transport in via proton symport (periplasm)
   Allantoin [periplasm] + H+ [periplasm] <=> Allantoin [cytosol] + H+ [cytosol]
   Genes: WP_083200880.1

34. Arsenite transporter via sodium antiport (periplasm)
   Arsenite [cytosol] + Sodium [periplasm] => Sodium [cytosol] + Arsenite [periplasm]

35. Arsenate reversible transport via symport (periplasm)
   H+ [periplasm] + Arsenate [periplasm] <=> Arsenate [cytosol] + H+ [cytosol]

36. L-aspartate transport via ABC system (periplasm), EC 3.6.3.21
   ATP [cytosol] + H2O [cytosol] + L-Aspartate [periplasm] => ADP [cytosol] + L-Aspartate [cytosol] + H+ [cytosol] + Phosphate [cytosol]
   Genes: WP_067011642.1 and WP_067011644.1 and WP_067011646.1 and WP_067011648.1

37. Butanesulfonate transport via ABC system (periplasm)
   ATP [cytosol] + H2O [cytosol] + Butanesulfonate [periplasm] => ADP [cytosol] + Butanesulfonate [cytosol] + H+ [cytosol] + Phosphate [cytosol]

38. Butyrate transport via proton symport, reversible (periplasm)
   Butyrate (n-C4:0) [periplasm] + H+ [periplasm] <=> Butyrate (n-C4:0) [cytosol] + H+ [cytosol]
   Genes: WP_067016452.1 or WP_067018714.1

39. Butyrate transport via sodium symport (periplasm)
   Butyrate (n-C4:0) [periplasm] + Sodium [periplasm] => Butyrate (n-C4:0) [cytosol] + Sodium [cytosol]
   Genes: WP_067018714.1

40. Benzyl alcohol transport in via proton symport (periplasm)
   H+ [periplasm] + Benzyl alcohol [periplasm] => H+ [cytosol] + Benzyl alcohol [cytosol]

41. Calcium transport via ABC system (periplasm), EC 3.6.3.8
   ATP [cytosol] + H2O [cytosol] + Calcium [periplasm] => ADP [cytosol] + Calcium [cytosol] + H+ [cytosol] + Phosphate [cytosol]
   Genes: WP_067013269.1

42. Catechol transport via diffusion   periplasm
   Catechol [periplasm] <=> Catechol [cytosol]

43. L-Cysteinylglycine (Cys-Gly) transport via ABC system (periplasm)
   ATP [cytosol] + H2O [cytosol] + Cys-Gly [periplasm] => ADP [cytosol] + Cys-Gly [cytosol] + H+ [cytosol] + Phosphate [cytosol]
   Genes: WP_067012382.1 and WP_067012384.1 and WP_067012386.1 and WP_067012388.1 and WP_067012391.1

44. Choline transport via proton symport (periplasm)
   Choline [periplasm] + H+ [periplasm] => Choline [cytosol] + H+ [cytosol]
   Genes: WP_067012199.1

45. CITt kt
   Citrate [periplasm] + H+ [periplasm] => Citrate [cytosol] + H+ [cytosol]
   Genes: WP_083201077.1

46. CO2 transporter via diffusion (periplasm)
   CO2 [periplasm] <=> CO2 [cytosol]
   Genes: none (spontaneous)

47. Conyferyl alcohol transport via diffusion   periplasm
   Coniferol [periplasm] <=> Coniferol [cytosol]

48. P-cresol transport out via proton antiport (periplasm)
   P-Cresol [cytosol] + H+ [periplasm] => H+ [cytosol] + P-Cresol [periplasm]

49. D-carnitine outward transport (H+ antiport)
   D-Carnitine [periplasm] + H+ [periplasm] <=> D-Carnitine [cytosol] + H+ [cytosol]
   Genes: WP_067016871.1 or WP_083201077.1

50. L-carnitine outward transport (H+ antiport)
   L-Carnitine [periplasm] + H+ [periplasm] <=> L-Carnitine [cytosol] + H+ [cytosol]
   Genes: WP_067016871.1 or WP_083201077.1

51. Crotonobetaine transport via ABC system (periplasm)
   ATP [cytosol] + H2O [cytosol] + Crotonobetaine [periplasm] => ADP [cytosol] + Crotonobetaine [cytosol] + H+ [cytosol] + Phosphate [cytosol]

52. Cronobetaine outward transport (H+ antiport)
   Crotonobetaine [periplasm] + H+ [periplasm] <=> Crotonobetaine [cytosol] + H+ [cytosol]
   Genes: WP_067016871.1 or WP_083201077.1

53. D-cysteine uptake via ABC system (periplasm)
   ATP [cytosol] + H2O [cytosol] + D-Cysteine [periplasm] => ADP [cytosol] + D-Cysteine [cytosol] + H+ [cytosol] + Phosphate [cytosol]

54. Cytidine transport in via proton symport (periplasm)
   Cytidine [periplasm] + H+ [periplasm] <=> Cytidine [cytosol] + H+ [cytosol]
   Genes: WP_067017315.1

55. Deoxyadenosine transport in via proton symport (periplasm)
   Deoxyadenosine [periplasm] + H+ [periplasm] => Deoxyadenosine [cytosol] + H+ [cytosol]
   Genes: WP_067017315.1

56. Deoxycytidine transport in via proton symport (periplasm)
   Deoxycytidine [periplasm] + H+ [periplasm] => Deoxycytidine [cytosol] + H+ [cytosol]
   Genes: WP_067017315.1

57. D-lactate transport via proton symport (periplasm)
   H+ [periplasm] + D-Lactate [periplasm] <=> H+ [cytosol] + D-Lactate [cytosol]
   Genes: WP_067013212.1 or WP_067018162.1

58. Deoxyuridine transport in via proton symport (periplasm)
   Deoxyuridine [periplasm] + H+ [periplasm] => Deoxyuridine [cytosol] + H+ [cytosol]
   Genes: WP_067017315.1

59. 1-deoxy-d-xyluose transport
   H+ [periplasm] + 1-deoxy-D-xylulose [periplasm] => 1-deoxy-D-xylulose [cytosol] + H+ [cytosol]

60. Ethanol reversible transport via diffusion (periplasm)
   Ethanol [periplasm] <=> Ethanol [cytosol]
   Genes: none (spontaneous)

61. Formaldehyde transport via diffusion (periplasm)
   Formaldehyde [periplasm] <=> Formaldehyde [cytosol]
   Genes: none (spontaneous)

62. Enterochelin transport2 via ABC system periplasm
   ATP [cytosol] + Enterochelin [cytosol] + H2O [cytosol] => ADP [cytosol] + H+ [cytosol] + Phosphate [cytosol] + Enterochelin [periplasm]
   Genes: WP_083200909.1

63. Ferrioxamine G fe transport via ABC system periplasm
   ATP [cytosol] + H2O [cytosol] + Ferrioxamine-G-fe [periplasm] => ADP [cytosol] + H+ [cytosol] + Phosphate [cytosol] + Ferrioxamine-G-fe [cytosol]

64. Ferrioxamine G facilitated transport periplasm
   Ferrioxamine-G [periplasm] <=> Ferrioxamine-G [cytosol]

65. D-fructuronate transport via proton symport, reversible (periplasm)
   D-Fructuronate [periplasm] + H+ [periplasm] <=> D-Fructuronate [cytosol] + H+ [cytosol]

66. L-fucose transport via proton symport (periplasm)
   L-Fucose [periplasm] + H+ [periplasm] <=> L-Fucose [cytosol] + H+ [cytosol]
   Genes: WP_067019668.1

67. Sn-glycerol-3-phosphocholine transport via ABC system (periplasm)
   ATP [cytosol] + H2O [cytosol] + Sn-Glycero-3-phosphocholine [periplasm] => ADP [cytosol] + Sn-Glycero-3-phosphocholine [cytosol] + H+ [cytosol] + Phosphate [cytosol]
   Genes: WP_067012547.1 and WP_067012549.1 and WP_067012551.1 and WP_067012553.1

68. Sn-glycerol-3-phosphoethanolamine transport via ABC system (periplasm)
   ATP [cytosol] + H2O [cytosol] + Sn-Glycero-3-phosphoethanolamine [periplasm] => ADP [cytosol] + Sn-Glycero-3-phosphoethanolamine [cytosol] + H+ [cytosol] + Phosphate [cytosol]
   Genes: WP_067012547.1 and WP_067012549.1 and WP_067012551.1 and WP_067012553.1

69. Sn-glycerol-3-phosphoglycerol transport via ABC system (periplasm)
   ATP [cytosol] + H2O [cytosol] + Glycerophosphoglycerol [periplasm] => ADP [cytosol] + Glycerophosphoglycerol [cytosol] + H+ [cytosol] + Phosphate [cytosol]
   Genes: WP_067012547.1 and WP_067012549.1 and WP_067012551.1 and WP_067012553.1

70. Sn-glycerol-3-phosphoethanolamine transport via ABC system (periplasm)
   ATP [cytosol] + H2O [cytosol] + Sn-Glycero-3-phospho-1-inositol [periplasm] => ADP [cytosol] + Sn-Glycero-3-phospho-1-inositol [cytosol] + H+ [cytosol] + Phosphate [cytosol]
   Genes: WP_067012547.1 and WP_067012549.1 and WP_067012551.1 and WP_067012553.1

71. Sn-glycerol-3-phosphoserine transport via ABC system (periplasm)
   ATP [cytosol] + H2O [cytosol] + Glycerophosphoserine [periplasm] => ADP [cytosol] + Glycerophosphoserine [cytosol] + H+ [cytosol] + Phosphate [cytosol]
   Genes: WP_067012547.1 and WP_067012549.1 and WP_067012551.1 and WP_067012553.1

72. D-galactose transport via ABC system (periplasm), EC 3.6.3.17
   ATP [cytosol] + H2O [cytosol] + D-Galactose [periplasm] => ADP [cytosol] + D-Galactose [cytosol] + H+ [cytosol] + Phosphate [cytosol]
   Genes: (WP_067013534.1 and WP_067013536.1 and WP_083200835.1 and WP_083200862.1) or (WP_067013536.1 and WP_067020697.1 and WP_083200835.1 and WP_083200862.1)

73. D-galactonate transport via proton symport (periplasm)
   D-Galactonate [periplasm] + H+ [periplasm] => D-Galactonate [cytosol] + H+ [cytosol]

74. D-galactarte transport via proton symport, reversible (periplasm)
   D-Galactarate [periplasm] + H+ [periplasm] <=> D-Galactarate [cytosol] + H+ [cytosol]

75. D-galacturonate transport via proton symport, reversible (periplasm)
   D-Galacturonate [periplasm] + H+ [periplasm] <=> D-Galacturonate [cytosol] + H+ [cytosol]
   Genes: WP_067013293.1

76. D-glucose transport via ABC system (periplasm), EC 3.6.3.17
   ATP [cytosol] + H2O [cytosol] + D-Glucose [periplasm] => ADP [cytosol] + D-Glucose [cytosol] + H+ [cytosol] + Phosphate [cytosol]
   Genes: WP_067011544.1 and WP_067011546.1 and WP_067011548.1 and WP_067011550.1

77. D-glucarate transport via proton symport, reversible (periplasm)
   D-Glucarate [periplasm] + H+ [periplasm] <=> D-Glucarate [cytosol] + H+ [cytosol]

78. D-glucose transport in via proton symport (periplasm)
   D-Glucose [periplasm] + H+ [periplasm] => D-Glucose [cytosol] + H+ [cytosol]
   Genes: WP_067018889.1

79. D-glucuronate transport via proton symport, reversible (periplasm)
   D-Glucuronate [periplasm] + H+ [periplasm] <=> D-Glucuronate [cytosol] + H+ [cytosol]
   Genes: WP_067013293.1

80. L-glutamine transport via ABC system (periplasm), EC 3.6.3.21
   ATP [cytosol] + H2O [cytosol] + L-Glutamine [periplasm] => ADP [cytosol] + L-Glutamine [cytosol] + H+ [cytosol] + Phosphate [cytosol]
   Genes: WP_067018037.1 and WP_067020584.1

81. L-glutamate transport via ABC system (periplasm), EC 3.6.3.21
   ATP [cytosol] + H2O [cytosol] + L-Glutamate [periplasm] => ADP [cytosol] + L-Glutamate [cytosol] + H+ [cytosol] + Phosphate [cytosol]
   Genes: WP_067011642.1 and WP_067011644.1 and WP_067011646.1 and WP_067011648.1

82. Glyceraldehyde facilitated diffusion (periplasm)
   D-Glyceraldehyde [periplasm] <=> D-Glyceraldehyde [cytosol]
   Genes: WP_067016408.1

83. Glycine betaine transport via ABC system (periplasm)
   ATP [cytosol] + H2O [cytosol] + Glycine betaine [periplasm] => ADP [cytosol] + Glycine betaine [cytosol] + H+ [cytosol] + Phosphate [cytosol]
   Genes: WP_067013550.1 and WP_067013552.1 and WP_067013554.1

84. Glycine betaine transport via proton symport (periplasm)
   Glycine betaine [periplasm] + H+ [periplasm] => Glycine betaine [cytosol] + H+ [cytosol]
   Genes: WP_083201077.1

85. Sn-Glycerol 2-phosphate transport via ABC system (periplasm)
   ATP [cytosol] + H2O [cytosol] + Glycerol 2-phosphate [periplasm] => ADP [cytosol] + Glycerol 2-phosphate [cytosol] + H+ [cytosol] + Phosphate [cytosol]
   Genes: WP_067012547.1 and WP_067012549.1 and WP_067012551.1 and WP_067012553.1

86. Sn-Glycerol 3-phosphate transport via ABC system (periplasm), EC 3.6.3.20
   ATP [cytosol] + H2O [cytosol] + Glycerol 3-phosphate [periplasm] => ADP [cytosol] + Glycerol 3-phosphate [cytosol] + H+ [cytosol] + Phosphate [cytosol]
   Genes: WP_067012547.1 and WP_067012549.1 and WP_067012551.1 and WP_067012553.1

87. Glycolate transport via proton symport, reversible (periplasm)
   Glycolate [periplasm] + H+ [periplasm] <=> Glycolate [cytosol] + H+ [cytosol]
   Genes: WP_067013212.1 or WP_067018162.1

88. Glycerol transport via channel (periplasm)
   Glycerol [cytosol] <=> Glycerol [periplasm]
   Genes: WP_067016408.1 (can also be spontaneous)

89. H2O transport via diffusion (periplasm)
   H2O [periplasm] <=> H2O [cytosol]
   Genes: none (spontaneous)

90. H2s transport (periplasm)
   Hydrogen sulfide [cytosol] => Hydrogen sulfide [periplasm]
   Genes: none (spontaneous)

91. 3-hydroxycinnamic acid transport via proton symport, reversible (periplasm)
   3-hydroxycinnamic acid [periplasm] + H+ [periplasm] <=> 3-hydroxycinnamic acid [cytosol] + H+ [cytosol]
   Genes: WP_067013293.1

92. Hexanoate transport via proton symport, reversible (periplasm)
   H+ [periplasm] + Hexanoate (n-C6:0) [periplasm] <=> H+ [cytosol] + Hexanoate (n-C6:0) [cytosol]
   Genes: WP_067016452.1

93. L-histidine transport via ABC system (periplasm), EC 3.6.3.21
   ATP [cytosol] + H2O [cytosol] + L-Histidine [periplasm] => ADP [cytosol] + H+ [cytosol] + L-Histidine [cytosol] + Phosphate [cytosol]
   Genes: (WP_067018037.1 and WP_067020584.1) or (WP_067011642.1 and WP_067011644.1 and WP_067011646.1 and WP_067011648.1)

94. L-homoserineserine efflux via proton symport
   L-Homoserine [cytosol] + H+ [periplasm] => H+ [cytosol] + L-Homoserine [periplasm]
   Genes: WP_067018590.1

95. 3-(3-hydroxyphenyl)propionate transport via proton symport, reversible (periplasm)
   3-(3-hydroxy-phenyl)propionate [periplasm] + H+ [periplasm] <=> 3-(3-hydroxy-phenyl)propionate [cytosol] + H+ [cytosol]
   Genes: WP_067013293.1

96. ICITt kt
   H+ [periplasm] + Isocitrate [periplasm] <=> H+ [cytosol] + Isocitrate [cytosol]
   Genes: WP_083201077.1

97. L-isoleucine transport via ABC system (periplasm)
   ATP [cytosol] + H2O [cytosol] + L-Isoleucine [periplasm] => ADP [cytosol] + H+ [cytosol] + L-Isoleucine [cytosol] + Phosphate [cytosol]
   Genes: (WP_067011642.1 and WP_067011644.1 and WP_067011646.1 and WP_067011648.1) or (WP_067012716.1 and WP_067012717.1 and WP_067012719.1 and WP_067012725.1 and WP_067012727.1)

98. Indole transport via proton symport, irreversible (periplasm)
   H+ [cytosol] + Indole [cytosol] => H+ [periplasm] + Indole [periplasm]
   Genes: WP_067013323.1 or (WP_067013323.1 and WP_067013325.1) or (WP_067013323.1 and WP_067013325.1 and WP_067016152.1)

99. KDO(2)-lipid IV A transport via ABC system (periplasm)
   ATP [cytosol] + H2O [cytosol] + KDO(2)-lipid IV(A) [cytosol] => ADP [cytosol] + H+ [cytosol] + Phosphate [cytosol] + KDO(2)-lipid IV(A) [periplasm]
   Genes: WP_067013609.1 or WP_067017128.1

100. L-alanyl-L-glutamate transport in via proton symport (periplasm)
   L-alanine-L-glutamate [periplasm] + H+ [periplasm] => L-alanine-L-glutamate [cytosol] + H+ [cytosol]

101. Lactose transport via proton aniport (periplasm)
   Lactose [cytosol] + H+ [periplasm] => H+ [cytosol] + Lactose [periplasm]
   Genes: WP_067019853.1

102. L-leucine transport via ABC system (periplasm)
   ATP [cytosol] + H2O [cytosol] + L-Leucine [periplasm] => ADP [cytosol] + H+ [cytosol] + L-Leucine [cytosol] + Phosphate [cytosol]
   Genes: (WP_067011642.1 and WP_067011644.1 and WP_067011646.1 and WP_067011648.1) or (WP_067012716.1 and WP_067012717.1 and WP_067012719.1 and WP_067012725.1 and WP_067012727.1)

Subsystem: Transport, Inner Membrane